# Thecc1EG005456 targets (part 1 of 6)

Organism: Theobroma cacao
Source: PlantRegMap
Method: promoter scan with the factor's binding motif, no further support

Genes with the motif in their promoter (10631):
Thecc1EG000005, Thecc1EG000006, Thecc1EG000016, Thecc1EG000018, Thecc1EG000019, Thecc1EG000022, Thecc1EG000023, Thecc1EG000027, Thecc1EG000029, Thecc1EG000034, Thecc1EG000035, Thecc1EG000037, Thecc1EG000043, Thecc1EG000047, Thecc1EG000050, Thecc1EG000052, Thecc1EG000055, Thecc1EG000057, Thecc1EG000059, Thecc1EG000060, Thecc1EG000061, Thecc1EG000063, Thecc1EG000066, Thecc1EG000069, Thecc1EG000071,
Thecc1EG000072, Thecc1EG000077, Thecc1EG000084, Thecc1EG000085, Thecc1EG000094, Thecc1EG000098, Thecc1EG000101, Thecc1EG000103, Thecc1EG000105, Thecc1EG000106, Thecc1EG000115, Thecc1EG000116, Thecc1EG000120, Thecc1EG000125, Thecc1EG000134, Thecc1EG000138, Thecc1EG000140, Thecc1EG000141, Thecc1EG000142, Thecc1EG000145, Thecc1EG000146, Thecc1EG000147, Thecc1EG000149, Thecc1EG000152, Thecc1EG000157,
Thecc1EG000158, Thecc1EG000159, Thecc1EG000166, Thecc1EG000170, Thecc1EG000175, Thecc1EG000177, Thecc1EG000180, Thecc1EG000184, Thecc1EG000185, Thecc1EG000190, Thecc1EG000191, Thecc1EG000194, Thecc1EG000195, Thecc1EG000198, Thecc1EG000201, Thecc1EG000203, Thecc1EG000204, Thecc1EG000205, Thecc1EG000206, Thecc1EG000211, Thecc1EG000212, Thecc1EG000215, Thecc1EG000216, Thecc1EG000219, Thecc1EG000221,
Thecc1EG000230, Thecc1EG000233, Thecc1EG000238, Thecc1EG000240, Thecc1EG000243, Thecc1EG000244, Thecc1EG000246, Thecc1EG000247, Thecc1EG000252, Thecc1EG000253, Thecc1EG000255, Thecc1EG000257, Thecc1EG000258, Thecc1EG000262, Thecc1EG000265, Thecc1EG000271, Thecc1EG000274, Thecc1EG000275, Thecc1EG000279, Thecc1EG000281, Thecc1EG000287, Thecc1EG000289, Thecc1EG000290, Thecc1EG000293, Thecc1EG000295,
Thecc1EG000296, Thecc1EG000297, Thecc1EG000299, Thecc1EG000303, Thecc1EG000305, Thecc1EG000306, Thecc1EG000307, Thecc1EG000311, Thecc1EG000317, Thecc1EG000322, Thecc1EG000330, Thecc1EG000335, Thecc1EG000336, Thecc1EG000337, Thecc1EG000340, Thecc1EG000344, Thecc1EG000345, Thecc1EG000346, Thecc1EG000348, Thecc1EG000351, Thecc1EG000352, Thecc1EG000354, Thecc1EG000358, Thecc1EG000362, Thecc1EG000363,
Thecc1EG000367, Thecc1EG000370, Thecc1EG000379, Thecc1EG000385, Thecc1EG000387, Thecc1EG000390, Thecc1EG000391, Thecc1EG000392, Thecc1EG000393, Thecc1EG000399, Thecc1EG000401, Thecc1EG000402, Thecc1EG000403, Thecc1EG000404, Thecc1EG000405, Thecc1EG000407, Thecc1EG000409, Thecc1EG000410, Thecc1EG000412, Thecc1EG000413, Thecc1EG000415, Thecc1EG000418, Thecc1EG000419, Thecc1EG000426, Thecc1EG000428,
Thecc1EG000429, Thecc1EG000430, Thecc1EG000431, Thecc1EG000434, Thecc1EG000436, Thecc1EG000438, Thecc1EG000440, Thecc1EG000444, Thecc1EG000446, Thecc1EG000453, Thecc1EG000454, Thecc1EG000458, Thecc1EG000468, Thecc1EG000474, Thecc1EG000476, Thecc1EG000477, Thecc1EG000478, Thecc1EG000479, Thecc1EG000481, Thecc1EG000485, Thecc1EG000495, Thecc1EG000497, Thecc1EG000499, Thecc1EG000501, Thecc1EG000502,
Thecc1EG000503, Thecc1EG000509, Thecc1EG000510, Thecc1EG000512, Thecc1EG000516, Thecc1EG000520, Thecc1EG000521, Thecc1EG000523, Thecc1EG000526, Thecc1EG000528, Thecc1EG000540, Thecc1EG000547, Thecc1EG000550, Thecc1EG000551, Thecc1EG000552, Thecc1EG000556, Thecc1EG000560, Thecc1EG000562, Thecc1EG000564, Thecc1EG000565, Thecc1EG000571, Thecc1EG000574, Thecc1EG000577, Thecc1EG000578, Thecc1EG000580,
Thecc1EG000586, Thecc1EG000590, Thecc1EG000592, Thecc1EG000597, Thecc1EG000599, Thecc1EG000602, Thecc1EG000607, Thecc1EG000609, Thecc1EG000610, Thecc1EG000618, Thecc1EG000619, Thecc1EG000628, Thecc1EG000631, Thecc1EG000635, Thecc1EG000639, Thecc1EG000640, Thecc1EG000641, Thecc1EG000642, Thecc1EG000644, Thecc1EG000649, Thecc1EG000650, Thecc1EG000652, Thecc1EG000655, Thecc1EG000657, Thecc1EG000659,
Thecc1EG000662, Thecc1EG000665, Thecc1EG000670, Thecc1EG000672, Thecc1EG000678, Thecc1EG000683, Thecc1EG000690, Thecc1EG000692, Thecc1EG000693, Thecc1EG000694, Thecc1EG000696, Thecc1EG000697, Thecc1EG000702, Thecc1EG000703, Thecc1EG000704, Thecc1EG000706, Thecc1EG000708, Thecc1EG000712, Thecc1EG000714, Thecc1EG000715, Thecc1EG000725, Thecc1EG000732, Thecc1EG000735, Thecc1EG000736, Thecc1EG000737,
Thecc1EG000742, Thecc1EG000746, Thecc1EG000747, Thecc1EG000749, Thecc1EG000757, Thecc1EG000762, Thecc1EG000763, Thecc1EG000764, Thecc1EG000765, Thecc1EG000766, Thecc1EG000771, Thecc1EG000772, Thecc1EG000773, Thecc1EG000774, Thecc1EG000775, Thecc1EG000776, Thecc1EG000781, Thecc1EG000782, Thecc1EG000783, Thecc1EG000785, Thecc1EG000786, Thecc1EG000789, Thecc1EG000790, Thecc1EG000792, Thecc1EG000793,
Thecc1EG000794, Thecc1EG000796, Thecc1EG000800, Thecc1EG000801, Thecc1EG000802, Thecc1EG000803, Thecc1EG000804, Thecc1EG000808, Thecc1EG000809, Thecc1EG000812, Thecc1EG000813, Thecc1EG000814, Thecc1EG000815, Thecc1EG000822, Thecc1EG000823, Thecc1EG000824, Thecc1EG000826, Thecc1EG000827, Thecc1EG000828, Thecc1EG000830, Thecc1EG000831, Thecc1EG000832, Thecc1EG000835, Thecc1EG000837, Thecc1EG000839,
Thecc1EG000840, Thecc1EG000843, Thecc1EG000844, Thecc1EG000846, Thecc1EG000847, Thecc1EG000849, Thecc1EG000853, Thecc1EG000860, Thecc1EG000867, Thecc1EG000869, Thecc1EG000873, Thecc1EG000875, Thecc1EG000877, Thecc1EG000878, Thecc1EG000887, Thecc1EG000890, Thecc1EG000895, Thecc1EG000897, Thecc1EG000903, Thecc1EG000909, Thecc1EG000910, Thecc1EG000912, Thecc1EG000913, Thecc1EG000914, Thecc1EG000915,
Thecc1EG000917, Thecc1EG000918, Thecc1EG000919, Thecc1EG000921, Thecc1EG000924, Thecc1EG000930, Thecc1EG000933, Thecc1EG000935, Thecc1EG000936, Thecc1EG000942, Thecc1EG000944, Thecc1EG000956, Thecc1EG000962, Thecc1EG000966, Thecc1EG000970, Thecc1EG000972, Thecc1EG000973, Thecc1EG000975, Thecc1EG000977, Thecc1EG000984, Thecc1EG000986, Thecc1EG000990, Thecc1EG000991, Thecc1EG000992, Thecc1EG000994,
Thecc1EG000995, Thecc1EG000996, Thecc1EG000997, Thecc1EG000999, Thecc1EG001000, Thecc1EG001001, Thecc1EG001008, Thecc1EG001010, Thecc1EG001011, Thecc1EG001018, Thecc1EG001020, Thecc1EG001021, Thecc1EG001022, Thecc1EG001023, Thecc1EG001025, Thecc1EG001027, Thecc1EG001028, Thecc1EG001029, Thecc1EG001031, Thecc1EG001032, Thecc1EG001034, Thecc1EG001039, Thecc1EG001042, Thecc1EG001044, Thecc1EG001045,
Thecc1EG001046, Thecc1EG001048, Thecc1EG001056, Thecc1EG001057, Thecc1EG001062, Thecc1EG001071, Thecc1EG001074, Thecc1EG001085, Thecc1EG001086, Thecc1EG001087, Thecc1EG001088, Thecc1EG001089, Thecc1EG001097, Thecc1EG001105, Thecc1EG001106, Thecc1EG001107, Thecc1EG001108, Thecc1EG001111, Thecc1EG001121, Thecc1EG001125, Thecc1EG001131, Thecc1EG001135, Thecc1EG001139, Thecc1EG001140, Thecc1EG001141,
Thecc1EG001143, Thecc1EG001144, Thecc1EG001151, Thecc1EG001160, Thecc1EG001164, Thecc1EG001168, Thecc1EG001169, Thecc1EG001171, Thecc1EG001173, Thecc1EG001174, Thecc1EG001179, Thecc1EG001180, Thecc1EG001181, Thecc1EG001182, Thecc1EG001188, Thecc1EG001189, Thecc1EG001191, Thecc1EG001193, Thecc1EG001200, Thecc1EG001205, Thecc1EG001207, Thecc1EG001209, Thecc1EG001212, Thecc1EG001216, Thecc1EG001220,
Thecc1EG001226, Thecc1EG001229, Thecc1EG001236, Thecc1EG001238, Thecc1EG001239, Thecc1EG001243, Thecc1EG001251, Thecc1EG001252, Thecc1EG001256, Thecc1EG001258, Thecc1EG001259, Thecc1EG001261, Thecc1EG001262, Thecc1EG001264, Thecc1EG001266, Thecc1EG001269, Thecc1EG001271, Thecc1EG001272, Thecc1EG001275, Thecc1EG001277, Thecc1EG001282, Thecc1EG001285, Thecc1EG001287, Thecc1EG001291, Thecc1EG001299,
Thecc1EG001310, Thecc1EG001311, Thecc1EG001312, Thecc1EG001319, Thecc1EG001333, Thecc1EG001343, Thecc1EG001345, Thecc1EG001349, Thecc1EG001350, Thecc1EG001352, Thecc1EG001353, Thecc1EG001361, Thecc1EG001364, Thecc1EG001366, Thecc1EG001367, Thecc1EG001372, Thecc1EG001374, Thecc1EG001375, Thecc1EG001378, Thecc1EG001379, Thecc1EG001382, Thecc1EG001383, Thecc1EG001384, Thecc1EG001385, Thecc1EG001389,
Thecc1EG001392, Thecc1EG001395, Thecc1EG001396, Thecc1EG001398, Thecc1EG001400, Thecc1EG001405, Thecc1EG001409, Thecc1EG001411, Thecc1EG001412, Thecc1EG001423, Thecc1EG001425, Thecc1EG001427, Thecc1EG001430, Thecc1EG001433, Thecc1EG001436, Thecc1EG001442, Thecc1EG001445, Thecc1EG001446, Thecc1EG001447, Thecc1EG001448, Thecc1EG001450, Thecc1EG001457, Thecc1EG001459, Thecc1EG001463, Thecc1EG001465,
Thecc1EG001466, Thecc1EG001473, Thecc1EG001475, Thecc1EG001479, Thecc1EG001480, Thecc1EG001485, Thecc1EG001495, Thecc1EG001496, Thecc1EG001497, Thecc1EG001502, Thecc1EG001506, Thecc1EG001507, Thecc1EG001513, Thecc1EG001514, Thecc1EG001518, Thecc1EG001521, Thecc1EG001524, Thecc1EG001525, Thecc1EG001527, Thecc1EG001528, Thecc1EG001532, Thecc1EG001533, Thecc1EG001537, Thecc1EG001538, Thecc1EG001540,
Thecc1EG001542, Thecc1EG001544, Thecc1EG001550, Thecc1EG001552, Thecc1EG001554, Thecc1EG001560, Thecc1EG001561, Thecc1EG001569, Thecc1EG001577, Thecc1EG001581, Thecc1EG001582, Thecc1EG001583, Thecc1EG001586, Thecc1EG001591, Thecc1EG001594, Thecc1EG001600, Thecc1EG001608, Thecc1EG001609, Thecc1EG001610, Thecc1EG001613, Thecc1EG001620, Thecc1EG001626, Thecc1EG001627, Thecc1EG001641, Thecc1EG001643,
Thecc1EG001649, Thecc1EG001656, Thecc1EG001660, Thecc1EG001665, Thecc1EG001666, Thecc1EG001669, Thecc1EG001671, Thecc1EG001680, Thecc1EG001686, Thecc1EG001688, Thecc1EG001693, Thecc1EG001694, Thecc1EG001695, Thecc1EG001697, Thecc1EG001698, Thecc1EG001699, Thecc1EG001700, Thecc1EG001710, Thecc1EG001713, Thecc1EG001714, Thecc1EG001715, Thecc1EG001716, Thecc1EG001724, Thecc1EG001726, Thecc1EG001728,
Thecc1EG001735, Thecc1EG001738, Thecc1EG001741, Thecc1EG001742, Thecc1EG001752, Thecc1EG001754, Thecc1EG001757, Thecc1EG001763, Thecc1EG001766, Thecc1EG001779, Thecc1EG001780, Thecc1EG001782, Thecc1EG001784, Thecc1EG001792, Thecc1EG001793, Thecc1EG001794, Thecc1EG001796, Thecc1EG001806, Thecc1EG001810, Thecc1EG001811, Thecc1EG001815, Thecc1EG001820, Thecc1EG001821, Thecc1EG001822, Thecc1EG001826,
Thecc1EG001834, Thecc1EG001836, Thecc1EG001841, Thecc1EG001850, Thecc1EG001865, Thecc1EG001866, Thecc1EG001868, Thecc1EG001873, Thecc1EG001875, Thecc1EG001877, Thecc1EG001878, Thecc1EG001880, Thecc1EG001885, Thecc1EG001886, Thecc1EG001888, Thecc1EG001889, Thecc1EG001890, Thecc1EG001894, Thecc1EG001895, Thecc1EG001900, Thecc1EG001901, Thecc1EG001904, Thecc1EG001906, Thecc1EG001920, Thecc1EG001925,
Thecc1EG001933, Thecc1EG001934, Thecc1EG001935, Thecc1EG001936, Thecc1EG001939, Thecc1EG001944, Thecc1EG001949, Thecc1EG001955, Thecc1EG001970, Thecc1EG001982, Thecc1EG001986, Thecc1EG001988, Thecc1EG001991, Thecc1EG001995, Thecc1EG001997, Thecc1EG002005, Thecc1EG002007, Thecc1EG002009, Thecc1EG002011, Thecc1EG002013, Thecc1EG002014, Thecc1EG002018, Thecc1EG002023, Thecc1EG002028, Thecc1EG002029,
Thecc1EG002030, Thecc1EG002035, Thecc1EG002048, Thecc1EG002061, Thecc1EG002069, Thecc1EG002070, Thecc1EG002071, Thecc1EG002074, Thecc1EG002076, Thecc1EG002083, Thecc1EG002087, Thecc1EG002089, Thecc1EG002091, Thecc1EG002114, Thecc1EG002121, Thecc1EG002124, Thecc1EG002130, Thecc1EG002134, Thecc1EG002140, Thecc1EG002144, Thecc1EG002145, Thecc1EG002146, Thecc1EG002152, Thecc1EG002153, Thecc1EG002157,
Thecc1EG002164, Thecc1EG002167, Thecc1EG002183, Thecc1EG002195, Thecc1EG002197, Thecc1EG002206, Thecc1EG002211, Thecc1EG002214, Thecc1EG002215, Thecc1EG002216, Thecc1EG002217, Thecc1EG002224, Thecc1EG002230, Thecc1EG002232, Thecc1EG002239, Thecc1EG002240, Thecc1EG002243, Thecc1EG002245, Thecc1EG002247, Thecc1EG002254, Thecc1EG002258, Thecc1EG002259, Thecc1EG002260, Thecc1EG002263, Thecc1EG002264,
Thecc1EG002266, Thecc1EG002274, Thecc1EG002276, Thecc1EG002289, Thecc1EG002297, Thecc1EG002299, Thecc1EG002303, Thecc1EG002307, Thecc1EG002312, Thecc1EG002316, Thecc1EG002318, Thecc1EG002326, Thecc1EG002329, Thecc1EG002335, Thecc1EG002338, Thecc1EG002343, Thecc1EG002350, Thecc1EG002351, Thecc1EG002357, Thecc1EG002360, Thecc1EG002379, Thecc1EG002383, Thecc1EG002394, Thecc1EG002399, Thecc1EG002409,
Thecc1EG002410, Thecc1EG002413, Thecc1EG002416, Thecc1EG002423, Thecc1EG002430, Thecc1EG002431, Thecc1EG002432, Thecc1EG002442, Thecc1EG002449, Thecc1EG002450, Thecc1EG002451, Thecc1EG002456, Thecc1EG002458, Thecc1EG002459, Thecc1EG002477, Thecc1EG002484, Thecc1EG002491, Thecc1EG002500, Thecc1EG002509, Thecc1EG002511, Thecc1EG002512, Thecc1EG002514, Thecc1EG002519, Thecc1EG002520, Thecc1EG002521,
Thecc1EG002525, Thecc1EG002529, Thecc1EG002530, Thecc1EG002533, Thecc1EG002539, Thecc1EG002540, Thecc1EG002545, Thecc1EG002546, Thecc1EG002549, Thecc1EG002550, Thecc1EG002551, Thecc1EG002575, Thecc1EG002577, Thecc1EG002578, Thecc1EG002581, Thecc1EG002601, Thecc1EG002609, Thecc1EG002619, Thecc1EG002621, Thecc1EG002627, Thecc1EG002630, Thecc1EG002654, Thecc1EG002658, Thecc1EG002661, Thecc1EG002662,
Thecc1EG002663, Thecc1EG002665, Thecc1EG002668, Thecc1EG002671, Thecc1EG002672, Thecc1EG002674, Thecc1EG002676, Thecc1EG002679, Thecc1EG002682, Thecc1EG002686, Thecc1EG002687, Thecc1EG002688, Thecc1EG002693, Thecc1EG002694, Thecc1EG002699, Thecc1EG002700, Thecc1EG002701, Thecc1EG002708, Thecc1EG002710, Thecc1EG002711, Thecc1EG002713, Thecc1EG002714, Thecc1EG002716, Thecc1EG002720, Thecc1EG002724,
Thecc1EG002737, Thecc1EG002738, Thecc1EG002739, Thecc1EG002749, Thecc1EG002755, Thecc1EG002762, Thecc1EG002767, Thecc1EG002788, Thecc1EG002789, Thecc1EG002821, Thecc1EG002835, Thecc1EG002843, Thecc1EG002848, Thecc1EG002852, Thecc1EG002853, Thecc1EG002856, Thecc1EG002857, Thecc1EG002873, Thecc1EG002874, Thecc1EG002875, Thecc1EG002876, Thecc1EG002879, Thecc1EG002880, Thecc1EG002881, Thecc1EG002895,
Thecc1EG002897, Thecc1EG002899, Thecc1EG002900, Thecc1EG002902, Thecc1EG002904, Thecc1EG002905, Thecc1EG002915, Thecc1EG002916, Thecc1EG002920, Thecc1EG002926, Thecc1EG002928, Thecc1EG002942, Thecc1EG002944, Thecc1EG002945, Thecc1EG002946, Thecc1EG002949, Thecc1EG002950, Thecc1EG002951, Thecc1EG002956, Thecc1EG002959, Thecc1EG002969, Thecc1EG002972, Thecc1EG002973, Thecc1EG002978, Thecc1EG002983,
Thecc1EG002987, Thecc1EG003003, Thecc1EG003004, Thecc1EG003008, Thecc1EG003024, Thecc1EG003025, Thecc1EG003028, Thecc1EG003029, Thecc1EG003033, Thecc1EG003034, Thecc1EG003038, Thecc1EG003056, Thecc1EG003070, Thecc1EG003072, Thecc1EG003073, Thecc1EG003123, Thecc1EG003125, Thecc1EG003143, Thecc1EG003145, Thecc1EG003146, Thecc1EG003148, Thecc1EG003153, Thecc1EG003165, Thecc1EG003170, Thecc1EG003171,
Thecc1EG003182, Thecc1EG003190, Thecc1EG003230, Thecc1EG003246, Thecc1EG003265, Thecc1EG003306, Thecc1EG003326, Thecc1EG003331, Thecc1EG003342, Thecc1EG003344, Thecc1EG003363, Thecc1EG003385, Thecc1EG003386, Thecc1EG003416, Thecc1EG003485, Thecc1EG003511, Thecc1EG003521, Thecc1EG003532, Thecc1EG003549, Thecc1EG003554, Thecc1EG003557, Thecc1EG003560, Thecc1EG003573, Thecc1EG003635, Thecc1EG003652,
Thecc1EG003654, Thecc1EG003673, Thecc1EG003675, Thecc1EG003677, Thecc1EG003712, Thecc1EG003734, Thecc1EG003762, Thecc1EG003764, Thecc1EG003770, Thecc1EG003771, Thecc1EG003776, Thecc1EG003791, Thecc1EG003800, Thecc1EG003802, Thecc1EG003810, Thecc1EG003813, Thecc1EG003819, Thecc1EG003889, Thecc1EG003890, Thecc1EG003892, Thecc1EG003897, Thecc1EG003898, Thecc1EG003899, Thecc1EG003900, Thecc1EG003902,
Thecc1EG003903, Thecc1EG003908, Thecc1EG003910, Thecc1EG003916, Thecc1EG003920, Thecc1EG003923, Thecc1EG003925, Thecc1EG003927, Thecc1EG003928, Thecc1EG003933, Thecc1EG003939, Thecc1EG003942, Thecc1EG003947, Thecc1EG003952, Thecc1EG003956, Thecc1EG003960, Thecc1EG003961, Thecc1EG003962, Thecc1EG003963, Thecc1EG003968, Thecc1EG003972, Thecc1EG003974, Thecc1EG003975, Thecc1EG003980, Thecc1EG003986,
Thecc1EG003988, Thecc1EG003989, Thecc1EG003990, Thecc1EG003994, Thecc1EG003995, Thecc1EG003997, Thecc1EG003999, Thecc1EG004020, Thecc1EG004022, Thecc1EG004023, Thecc1EG004024, Thecc1EG004025, Thecc1EG004033, Thecc1EG004038, Thecc1EG004039, Thecc1EG004074, Thecc1EG004075, Thecc1EG004085, Thecc1EG004087, Thecc1EG004096, Thecc1EG004105, Thecc1EG004106, Thecc1EG004117, Thecc1EG004126, Thecc1EG004127,
Thecc1EG004130, Thecc1EG004131, Thecc1EG004138, Thecc1EG004139, Thecc1EG004140, Thecc1EG004152, Thecc1EG004155, Thecc1EG004162, Thecc1EG004164, Thecc1EG004165, Thecc1EG004166, Thecc1EG004169, Thecc1EG004171, Thecc1EG004179, Thecc1EG004180, Thecc1EG004187, Thecc1EG004199, Thecc1EG004202, Thecc1EG004210, Thecc1EG004211, Thecc1EG004216, Thecc1EG004218, Thecc1EG004219, Thecc1EG004222, Thecc1EG004228,
Thecc1EG004229, Thecc1EG004230, Thecc1EG004231, Thecc1EG004237, Thecc1EG004240, Thecc1EG004243, Thecc1EG004244, Thecc1EG004255, Thecc1EG004257, Thecc1EG004263, Thecc1EG004265, Thecc1EG004271, Thecc1EG004280, Thecc1EG004282, Thecc1EG004283, Thecc1EG004285, Thecc1EG004291, Thecc1EG004292, Thecc1EG004294, Thecc1EG004295, Thecc1EG004297, Thecc1EG004299, Thecc1EG004304, Thecc1EG004305, Thecc1EG004308,
Thecc1EG004314, Thecc1EG004315, Thecc1EG004316, Thecc1EG004322, Thecc1EG004323, Thecc1EG004326, Thecc1EG004330, Thecc1EG004332, Thecc1EG004343, Thecc1EG004345, Thecc1EG004346, Thecc1EG004347, Thecc1EG004348, Thecc1EG004350, Thecc1EG004360, Thecc1EG004362, Thecc1EG004363, Thecc1EG004371, Thecc1EG004377, Thecc1EG004379, Thecc1EG004383, Thecc1EG004384, Thecc1EG004385, Thecc1EG004388, Thecc1EG004398,
Thecc1EG004400, Thecc1EG004402, Thecc1EG004403, Thecc1EG004410, Thecc1EG004411, Thecc1EG004421, Thecc1EG004428, Thecc1EG004430, Thecc1EG004431, Thecc1EG004433, Thecc1EG004436, Thecc1EG004442, Thecc1EG004447, Thecc1EG004450, Thecc1EG004455, Thecc1EG004461, Thecc1EG004463, Thecc1EG004469, Thecc1EG004470, Thecc1EG004471, Thecc1EG004475, Thecc1EG004477, Thecc1EG004478, Thecc1EG004484, Thecc1EG004486,
Thecc1EG004487, Thecc1EG004488, Thecc1EG004489, Thecc1EG004494, Thecc1EG004495, Thecc1EG004496, Thecc1EG004497, Thecc1EG004500, Thecc1EG004501, Thecc1EG004512, Thecc1EG004513, Thecc1EG004515, Thecc1EG004516, Thecc1EG004526, Thecc1EG004533, Thecc1EG004534, Thecc1EG004538, Thecc1EG004542, Thecc1EG004545, Thecc1EG004547, Thecc1EG004550, Thecc1EG004551, Thecc1EG004553, Thecc1EG004556, Thecc1EG004558,
Thecc1EG004563, Thecc1EG004564, Thecc1EG004565, Thecc1EG004566, Thecc1EG004567, Thecc1EG004568, Thecc1EG004569, Thecc1EG004570, Thecc1EG004574, Thecc1EG004577, Thecc1EG004580, Thecc1EG004583, Thecc1EG004584, Thecc1EG004585, Thecc1EG004596, Thecc1EG004599, Thecc1EG004602, Thecc1EG004603, Thecc1EG004626, Thecc1EG004627, Thecc1EG004628, Thecc1EG004629, Thecc1EG004630, Thecc1EG004631, Thecc1EG004640,
Thecc1EG004644, Thecc1EG004647, Thecc1EG004648, Thecc1EG004649, Thecc1EG004650, Thecc1EG004655, Thecc1EG004657, Thecc1EG004658, Thecc1EG004660, Thecc1EG004661, Thecc1EG004671, Thecc1EG004672, Thecc1EG004675, Thecc1EG004683, Thecc1EG004684, Thecc1EG004689, Thecc1EG004694, Thecc1EG004705, Thecc1EG004706, Thecc1EG004708, Thecc1EG004713, Thecc1EG004716, Thecc1EG004718, Thecc1EG004722, Thecc1EG004726,
Thecc1EG004727, Thecc1EG004728, Thecc1EG004732, Thecc1EG004734, Thecc1EG004735, Thecc1EG004737, Thecc1EG004744, Thecc1EG004746, Thecc1EG004747, Thecc1EG004750, Thecc1EG004753, Thecc1EG004754, Thecc1EG004757, Thecc1EG004763, Thecc1EG004764, Thecc1EG004766, Thecc1EG004768, Thecc1EG004777, Thecc1EG004784, Thecc1EG004785, Thecc1EG004790, Thecc1EG004793, Thecc1EG004794, Thecc1EG004795, Thecc1EG004802,
Thecc1EG004807, Thecc1EG004812, Thecc1EG004813, Thecc1EG004815, Thecc1EG004816, Thecc1EG004819, Thecc1EG004820, Thecc1EG004823, Thecc1EG004825, Thecc1EG004826, Thecc1EG004827, Thecc1EG004842, Thecc1EG004844, Thecc1EG004845, Thecc1EG004846, Thecc1EG004847, Thecc1EG004850, Thecc1EG004860, Thecc1EG004869, Thecc1EG004872, Thecc1EG004880, Thecc1EG004883, Thecc1EG004888, Thecc1EG004890, Thecc1EG004892,
Thecc1EG004896, Thecc1EG004899, Thecc1EG004907, Thecc1EG004908, Thecc1EG004911, Thecc1EG004913, Thecc1EG004917, Thecc1EG004921, Thecc1EG004922, Thecc1EG004923, Thecc1EG004925, Thecc1EG004926, Thecc1EG004932, Thecc1EG004939, Thecc1EG004942, Thecc1EG004944, Thecc1EG004946, Thecc1EG004947, Thecc1EG004948, Thecc1EG004951, Thecc1EG004959, Thecc1EG004962, Thecc1EG004965, Thecc1EG004966, Thecc1EG004971,
Thecc1EG004976, Thecc1EG004977, Thecc1EG004979, Thecc1EG004981, Thecc1EG004983, Thecc1EG004984, Thecc1EG004989, Thecc1EG004999, Thecc1EG005002, Thecc1EG005003, Thecc1EG005005, Thecc1EG005006, Thecc1EG005009, Thecc1EG005010, Thecc1EG005012, Thecc1EG005013, Thecc1EG005014, Thecc1EG005017, Thecc1EG005020, Thecc1EG005021, Thecc1EG005022, Thecc1EG005025, Thecc1EG005027, Thecc1EG005028, Thecc1EG005030,
Thecc1EG005032, Thecc1EG005034, Thecc1EG005040, Thecc1EG005041, Thecc1EG005042, Thecc1EG005044, Thecc1EG005045, Thecc1EG005047, Thecc1EG005048, Thecc1EG005056, Thecc1EG005058, Thecc1EG005059, Thecc1EG005062, Thecc1EG005064, Thecc1EG005065, Thecc1EG005067, Thecc1EG005068, Thecc1EG005070, Thecc1EG005072, Thecc1EG005073, Thecc1EG005077, Thecc1EG005082, Thecc1EG005083, Thecc1EG005092, Thecc1EG005096,
Thecc1EG005097, Thecc1EG005098, Thecc1EG005102, Thecc1EG005103, Thecc1EG005104, Thecc1EG005106, Thecc1EG005108, Thecc1EG005110, Thecc1EG005111, Thecc1EG005112, Thecc1EG005113, Thecc1EG005115, Thecc1EG005116, Thecc1EG005119, Thecc1EG005124, Thecc1EG005125, Thecc1EG005130, Thecc1EG005146, Thecc1EG005149, Thecc1EG005152, Thecc1EG005155, Thecc1EG005156, Thecc1EG005162, Thecc1EG005163, Thecc1EG005167,
Thecc1EG005170, Thecc1EG005176, Thecc1EG005179, Thecc1EG005181, Thecc1EG005182, Thecc1EG005185, Thecc1EG005186, Thecc1EG005187, Thecc1EG005188, Thecc1EG005189, Thecc1EG005192, Thecc1EG005194, Thecc1EG005195, Thecc1EG005197, Thecc1EG005198, Thecc1EG005200, Thecc1EG005202, Thecc1EG005206, Thecc1EG005209, Thecc1EG005210, Thecc1EG005214, Thecc1EG005215, Thecc1EG005217, Thecc1EG005222, Thecc1EG005224,
Thecc1EG005227, Thecc1EG005229, Thecc1EG005231, Thecc1EG005235, Thecc1EG005240, Thecc1EG005250, Thecc1EG005254, Thecc1EG005255, Thecc1EG005256, Thecc1EG005257, Thecc1EG005258, Thecc1EG005259, Thecc1EG005261, Thecc1EG005262, Thecc1EG005263, Thecc1EG005266, Thecc1EG005267, Thecc1EG005269, Thecc1EG005275, Thecc1EG005276, Thecc1EG005277, Thecc1EG005279, Thecc1EG005281, Thecc1EG005286, Thecc1EG005297,
Thecc1EG005298, Thecc1EG005299, Thecc1EG005300, Thecc1EG005306, Thecc1EG005310, Thecc1EG005314, Thecc1EG005318, Thecc1EG005321, Thecc1EG005322, Thecc1EG005339, Thecc1EG005348, Thecc1EG005349, Thecc1EG005355, Thecc1EG005358, Thecc1EG005359, Thecc1EG005363, Thecc1EG005367, Thecc1EG005368, Thecc1EG005371, Thecc1EG005373, Thecc1EG005375, Thecc1EG005376, Thecc1EG005379, Thecc1EG005380, Thecc1EG005381,
Thecc1EG005391, Thecc1EG005392, Thecc1EG005395, Thecc1EG005401, Thecc1EG005405, Thecc1EG005411, Thecc1EG005412, Thecc1EG005416, Thecc1EG005418, Thecc1EG005419, Thecc1EG005420, Thecc1EG005422, Thecc1EG005423, Thecc1EG005426, Thecc1EG005427, Thecc1EG005429, Thecc1EG005430, Thecc1EG005433, Thecc1EG005434, Thecc1EG005436, Thecc1EG005437, Thecc1EG005440, Thecc1EG005441, Thecc1EG005447, Thecc1EG005450,
Thecc1EG005456, Thecc1EG005458, Thecc1EG005461, Thecc1EG005466, Thecc1EG005473, Thecc1EG005476, Thecc1EG005481, Thecc1EG005482, Thecc1EG005483, Thecc1EG005489, Thecc1EG005490, Thecc1EG005492, Thecc1EG005495, Thecc1EG005496, Thecc1EG005497, Thecc1EG005500, Thecc1EG005501, Thecc1EG005506, Thecc1EG005507, Thecc1EG005513, Thecc1EG005519, Thecc1EG005520, Thecc1EG005524, Thecc1EG005530, Thecc1EG005535,
Thecc1EG005536, Thecc1EG005543, Thecc1EG005549, Thecc1EG005550, Thecc1EG005551, Thecc1EG005554, Thecc1EG005555, Thecc1EG005556, Thecc1EG005562, Thecc1EG005564, Thecc1EG005567, Thecc1EG005570, Thecc1EG005571, Thecc1EG005574, Thecc1EG005575, Thecc1EG005580, Thecc1EG005581, Thecc1EG005586, Thecc1EG005587, Thecc1EG005589, Thecc1EG005590, Thecc1EG005594, Thecc1EG005597, Thecc1EG005600, Thecc1EG005602,
Thecc1EG005607, Thecc1EG005608, Thecc1EG005610, Thecc1EG005612, Thecc1EG005613, Thecc1EG005618, Thecc1EG005620, Thecc1EG005622, Thecc1EG005628, Thecc1EG005630, Thecc1EG005635, Thecc1EG005637, Thecc1EG005639, Thecc1EG005640, Thecc1EG005647, Thecc1EG005650, Thecc1EG005654, Thecc1EG005655, Thecc1EG005656, Thecc1EG005657, Thecc1EG005661, Thecc1EG005666, Thecc1EG005668, Thecc1EG005669, Thecc1EG005673,
Thecc1EG005676, Thecc1EG005677, Thecc1EG005678, Thecc1EG005681, Thecc1EG005685, Thecc1EG005686, Thecc1EG005687, Thecc1EG005689, Thecc1EG005692, Thecc1EG005694, Thecc1EG005696, Thecc1EG005697, Thecc1EG005698, Thecc1EG005710, Thecc1EG005712, Thecc1EG005716, Thecc1EG005721, Thecc1EG005727, Thecc1EG005729, Thecc1EG005762, Thecc1EG005772, Thecc1EG005773, Thecc1EG005774, Thecc1EG005777, Thecc1EG005779,
Thecc1EG005780, Thecc1EG005782, Thecc1EG005783, Thecc1EG005784, Thecc1EG005785, Thecc1EG005786, Thecc1EG005787, Thecc1EG005789, Thecc1EG005790, Thecc1EG005791, Thecc1EG005793, Thecc1EG005794, Thecc1EG005796, Thecc1EG005797, Thecc1EG005798, Thecc1EG005800, Thecc1EG005802, Thecc1EG005804, Thecc1EG005806, Thecc1EG005807, Thecc1EG005812, Thecc1EG005813, Thecc1EG005815, Thecc1EG005818, Thecc1EG005820,
Thecc1EG005825, Thecc1EG005827, Thecc1EG005832, Thecc1EG005833, Thecc1EG005834, Thecc1EG005835, Thecc1EG005841, Thecc1EG005843, Thecc1EG005844, Thecc1EG005845, Thecc1EG005846, Thecc1EG005849, Thecc1EG005854, Thecc1EG005856, Thecc1EG005861, Thecc1EG005866, Thecc1EG005870, Thecc1EG005872, Thecc1EG005879, Thecc1EG005881, Thecc1EG005885, Thecc1EG005886, Thecc1EG005887, Thecc1EG005888, Thecc1EG005889,
Thecc1EG005893, Thecc1EG005904, Thecc1EG005907, Thecc1EG005909, Thecc1EG005910, Thecc1EG005913, Thecc1EG005914, Thecc1EG005916, Thecc1EG005917, Thecc1EG005920, Thecc1EG005924, Thecc1EG005928, Thecc1EG005934, Thecc1EG005939, Thecc1EG005940, Thecc1EG005942, Thecc1EG005949, Thecc1EG005950, Thecc1EG005952, Thecc1EG005961, Thecc1EG005968, Thecc1EG005969, Thecc1EG005970, Thecc1EG005971, Thecc1EG005975,
Thecc1EG005981, Thecc1EG005987, Thecc1EG005991, Thecc1EG005994, Thecc1EG005997, Thecc1EG005998, Thecc1EG005999, Thecc1EG006006, Thecc1EG006009, Thecc1EG006013, Thecc1EG006018, Thecc1EG006019, Thecc1EG006020, Thecc1EG006024, Thecc1EG006025, Thecc1EG006026, Thecc1EG006030, Thecc1EG006040, Thecc1EG006044, Thecc1EG006045, Thecc1EG006048, Thecc1EG006051, Thecc1EG006057, Thecc1EG006059, Thecc1EG006066,
Thecc1EG006067, Thecc1EG006069, Thecc1EG006070, Thecc1EG006071, Thecc1EG006072, Thecc1EG006073, Thecc1EG006076, Thecc1EG006083, Thecc1EG006085, Thecc1EG006086, Thecc1EG006087, Thecc1EG006091, Thecc1EG006094, Thecc1EG006096, Thecc1EG006097, Thecc1EG006100, Thecc1EG006107, Thecc1EG006110, Thecc1EG006113, Thecc1EG006123, Thecc1EG006124, Thecc1EG006126, Thecc1EG006131, Thecc1EG006135, Thecc1EG006136,
Thecc1EG006137, Thecc1EG006142, Thecc1EG006144, Thecc1EG006148, Thecc1EG006153, Thecc1EG006154, Thecc1EG006161, Thecc1EG006162, Thecc1EG006164, Thecc1EG006166, Thecc1EG006169, Thecc1EG006176, Thecc1EG006180, Thecc1EG006190, Thecc1EG006191, Thecc1EG006197, Thecc1EG006199, Thecc1EG006202, Thecc1EG006203, Thecc1EG006206, Thecc1EG006214, Thecc1EG006226, Thecc1EG006227, Thecc1EG006229, Thecc1EG006236,
Thecc1EG006237, Thecc1EG006238, Thecc1EG006239, Thecc1EG006242, Thecc1EG006244, Thecc1EG006246, Thecc1EG006247, Thecc1EG006248, Thecc1EG006249, Thecc1EG006250, Thecc1EG006251, Thecc1EG006252, Thecc1EG006253, Thecc1EG006254, Thecc1EG006255, Thecc1EG006265, Thecc1EG006266, Thecc1EG006269, Thecc1EG006275, Thecc1EG006291, Thecc1EG006292, Thecc1EG006295, Thecc1EG006297, Thecc1EG006298, Thecc1EG006304,
Thecc1EG006306, Thecc1EG006309, Thecc1EG006311, Thecc1EG006313, Thecc1EG006316, Thecc1EG006319, Thecc1EG006321, Thecc1EG006329, Thecc1EG006333, Thecc1EG006335, Thecc1EG006336, Thecc1EG006339, Thecc1EG006340, Thecc1EG006343, Thecc1EG006344, Thecc1EG006348, Thecc1EG006352, Thecc1EG006353, Thecc1EG006358, Thecc1EG006364, Thecc1EG006366, Thecc1EG006370, Thecc1EG006371, Thecc1EG006381, Thecc1EG006382,
Thecc1EG006390, Thecc1EG006392, Thecc1EG006393, Thecc1EG006394, Thecc1EG006397, Thecc1EG006405, Thecc1EG006407, Thecc1EG006410, Thecc1EG006414, Thecc1EG006416, Thecc1EG006422, Thecc1EG006424, Thecc1EG006425, Thecc1EG006430, Thecc1EG006431, Thecc1EG006432, Thecc1EG006433, Thecc1EG006435, Thecc1EG006436, Thecc1EG006437, Thecc1EG006440, Thecc1EG006442, Thecc1EG006443, Thecc1EG006449, Thecc1EG006450,
Thecc1EG006451, Thecc1EG006456, Thecc1EG006458, Thecc1EG006466, Thecc1EG006467, Thecc1EG006471, Thecc1EG006473, Thecc1EG006480, Thecc1EG006481, Thecc1EG006483, Thecc1EG006491, Thecc1EG006500, Thecc1EG006506, Thecc1EG006508, Thecc1EG006514, Thecc1EG006518, Thecc1EG006522, Thecc1EG006524, Thecc1EG006527, Thecc1EG006529, Thecc1EG006534, Thecc1EG006536, Thecc1EG006537, Thecc1EG006542, Thecc1EG006548,
Thecc1EG006549, Thecc1EG006557, Thecc1EG006559, Thecc1EG006563, Thecc1EG006564, Thecc1EG006565, Thecc1EG006574, Thecc1EG006575, Thecc1EG006576, Thecc1EG006577, Thecc1EG006581, Thecc1EG006583, Thecc1EG006585, Thecc1EG006586, Thecc1EG006587, Thecc1EG006589, Thecc1EG006596, Thecc1EG006599, Thecc1EG006605, Thecc1EG006606, Thecc1EG006613, Thecc1EG006615, Thecc1EG006616, Thecc1EG006617, Thecc1EG006620
